Organism: Sulfitobacter delicatus. Proteins placed by automatic annotation (unreviewed entries).

Sub-pathway: UDP-N-acetyl-alpha-D-glucosamine from N-acetyl-alpha-D-glucosamine 1-phosphate
Step 1 of 1: UDP-N-acetylglucosamine diphosphorylase (EC 2.7.7.23); glucosamine-1-phosphate N-acetyltransferase (EC 2.3.1.157). Genes: glmU (SAMN04489759_102152, A0A1G7KXW8)
  N-acetyl-alpha-D-glucosamine 1-phosphate + UTP + H(+) = UDP-N-acetyl-alpha-D-glucosamine + diphosphate [RHEA:13509]
  alpha-D-glucosamine 1-phosphate + acetyl-CoA = N-acetyl-alpha-D-glucosamine 1-phosphate + CoA + H(+) [RHEA:13725]

Pathway: UDP-N-acetyl-alpha-D-glucosamine biosynthesis (nucleotide-sugar biosynthesis) in Sulfitobacter delicatus.
